Acetyl-CoA biosynthesis in Penicillium brasilianum

Class: Metabolic intermediate biosynthesis. Proteins placed by automatic annotation (unreviewed entries).

Sub-pathway: acetyl-CoA from acetate
Step 1 of 2: acetate kinase (EC 2.7.2.1). Genes: PMG11_02437 (A0A0F7TI52)
  acetate + ATP = acetyl phosphate + ADP [RHEA:11352]
